RNA biosynthesis > RNA polymerase II-dependent transcription > transcription co-activation > TFIId complex > component TAF7
Zea mays, MapMan bin assignment (MapMan store resource 537)

Identifier: 15.3.4.2.5
Parent bin: RNA biosynthesis > RNA polymerase II-dependent transcription > transcription co-activation > TFIId complex

Genes assigned to this bin (5):
- LOC103644121 (transcription initiation factor TFIID subunit 7)
- LOC100193879 (Transcription initiation factor TFIID subunit 7)
- LOC103645861 (transcription initiation factor TFIID subunit 7)
- LOC103627946 (transcription initiation factor TFIID subunit 7)
- LOC103640335 (transcription initiation factor TFIID subunit 7)
